One subsystem of EMBL GEMs Flavobacterium degerlachei DSM 15718, a genome-scale metabolic model of Flavobacterium degerlachei DSM 15718: 7 reactions and 9 genes.
The model file names no subsystems; reactions are grouped by the subsystem or pathway that their identifiers have in BiGG, VMH, KEGG or MetaCyc, so a group may be only a fragment of its pathway.

1. Isocitrate lyase, EC 4.1.3.1
   Isocitrate => Glyoxylate + Succinate  (cytosol)
   Genes: WP_091430087.1

2. Malate synthase, EC 2.3.3.9
   Acetyl-CoA + Glyoxylate + H2O => Coenzyme A + H+ + L-Malate  (cytosol)
   Genes: WP_091430084.1 or WP_091433810.1

3. Malic enzyme (NADP), EC 1.1.1.40
   L-Malate + Nicotinamide adenine dinucleotide phosphate => CO2 + Nicotinamide adenine dinucleotide phosphate - reduced + Pyruvate  (cytosol)
   Genes: WP_091434482.1

4. Inorganic diphosphatase, EC 3.6.1.1
   H2O + Diphosphate => H+ + 2 Phosphate  (cytosol)
   Genes: WP_091431381.1 or WP_091431440.1 or WP_091434701.1

5. Inorganic triphosphatase, EC 3.6.1.25
   H2O + Inorganic triphosphate => H+ + Phosphate + Diphosphate  (cytosol)
   Genes: WP_091431440.1 or WP_091434701.1

6. Phosphoenolpyruvate carboxylase, EC 4.1.1.31
   CO2 + H2O + Phosphoenolpyruvate => H+ + Oxaloacetate + Phosphate  (cytosol)
   Genes: WP_091434669.1

7. Phosphoenolpyruvate carboxykinase, EC 4.1.1.49
   ATP + Oxaloacetate => ADP + CO2 + Phosphoenolpyruvate  (cytosol)
   Genes: WP_091431586.1

Genes: WP_091430087.1, WP_091430084.1, WP_091433810.1, WP_091434482.1, WP_091431381.1, WP_091431440.1, WP_091434701.1, WP_091434669.1, WP_091431586.1

Subsystem: Anaplerotic Reactions